FMN biosynthesis in Ktedonobacter racemifer DSM 44963

Class: Cofactor biosynthesis. Proteins placed by automatic annotation (unreviewed entries).

Sub-pathway: FMN from riboflavin (ATP route)
Step 1 of 1: riboflavin kinase (EC 2.7.1.26); FAD synthase (EC 2.7.7.2). Genes: Krac_11251 (D6TJS9)
  riboflavin + ATP = FMN + ADP + H(+) [RHEA:14357]
  FMN + ATP + H(+) = FAD + diphosphate [RHEA:17237]
